L-leucine biosynthesis in Pyrobaculum arsenaticum

Class: Amino-acid biosynthesis. Proteins placed by automatic annotation (unreviewed entries).

Sub-pathway: L-leucine from 3-methyl-2-oxobutanoate
Step 2 of 4: 3-isopropylmalate dehydratase (EC 4.2.1.33). Genes: leuC (HC235_10915, A0A7L4PBT6), leuD (HC235_10885, A0A7L4PCW9)
  (2R,3S)-3-isopropylmalate = (2S)-2-isopropylmalate [RHEA:32287]
Step 4 of 4: branched-chain-amino-acid transaminase (EC 2.6.1.42). Genes: ilvE (HC235_10535, A0A7L4PBL2)
  L-valine + 2-oxoglutarate = 3-methyl-2-oxobutanoate + L-glutamate [RHEA:24813]
  L-isoleucine + 2-oxoglutarate = (S)-3-methyl-2-oxopentanoate + L-glutamate [RHEA:24801]
  L-leucine + 2-oxoglutarate = 4-methyl-2-oxopentanoate + L-glutamate [RHEA:18321]
